A KEGG organism pathway
Organism: Staphylococcus delphini (Prokaryotes > Bacteria > Bacilli > Staphylococcus)
Derived from the reference map by orthology, which does not show that the pathway is active here.

[Reactions]
- Phosphatidate => CDP-diacylglycerol. CTP + Phosphatidate <=> Diphosphate + CDP-diacylglycerol (R01799, EC 2.7.7.41). Catalysed by phosphatidate cytidylyltransferase: cdsA (NCTC12225_01755).
- 1,2-Diacyl-sn-glycerol => Phosphatidate. ATP + 1,2-Diacyl-sn-glycerol <=> ADP + Phosphatidate (R02240, EC 2.7.1.107). Catalysed by diacylglycerol kinase (ATP): dagK (NCTC12225_00913).
- Phosphatidylcholine => Choline phosphate + 1,2-Diacyl-sn-glycerol. Phosphatidylcholine + H2O <=> 1,2-Diacyl-sn-glycerol + Choline phosphate (R01312, EC 3.1.4.3). Catalysed by phospholipase C: hlb (NCTC12225_02433).
- sn-Glycero-3-phosphocholine => sn-Glycerol 3-phosphate + Choline. sn-Glycero-3-phosphocholine + H2O <=> Choline + sn-Glycerol 3-phosphate (R01030, EC 3.1.4.46). Catalysed by glycerophosphoryl diester phosphodiesterase: glpQ (NCTC12225_02105), ugpQ_1 (NCTC12225_01277), ugpQ_2 (NCTC12225_01666), ugpQ_3 (NCTC12225_01909).
- sn-Glycerol 3-phosphate <=> Glycerone phosphate. sn-Glycerol 3-phosphate + NAD+ <=> Glycerone phosphate + NADH + H+ (R00842, EC 1.1.1.94). Catalysed by glycerol-3-phosphate dehydrogenase (NAD(P)+): gpsA (NCTC12225_01533).
- 1-Acyl-sn-glycerol 3-phosphate => Phosphatidate. Phosphatidate + CoA <=> 1-Acyl-sn-glycerol 3-phosphate + Acyl-CoA (R02241, EC 2.3.1.51). Catalysed by 1-acyl-sn-glycerol-3-phosphate acyltransferase: plsC (NCTC12225_01272).
- sn-Glycerol 1-phosphate => Heptaprenylglyceryl phosphate. sn-Glycerol 1-phosphate + all-trans-Heptaprenyl diphosphate <=> Heptaprenylglyceryl phosphate + Diphosphate (R12699, EC 2.5.1.-). Catalysed by heptaprenylglyceryl phosphate synthase: pcrB (NCTC12225_00904).
- Heptaprenylglycerol => Diacetylheptaprenylglycerol. Heptaprenylglycerol + 2 Acetyl-CoA <=> Diacetylheptaprenylglycerol + 2 CoA (R12701, EC 2.3.1.-). Catalysed by heptaprenylglycerol acetyltransferase: NCTC12225_02204.
- sn-Glycerol 3-phosphate <=> Glycerone phosphate. sn-Glycerol 3-phosphate + NADP+ <=> Glycerone phosphate + NADPH + H+ (R00844, EC 1.1.1.94). Catalysed by glycerol-3-phosphate dehydrogenase (NAD(P)+): gpsA.
- sn-Glycerol 3-phosphate <=> Glycerone phosphate. sn-Glycerol 3-phosphate + FAD <=> Glycerone phosphate + FADH2 (R00848, EC 1.1.5.3). Catalysed by glycerol-3-phosphate dehydrogenase: glpD (NCTC12225_01697).
- sn-Glycerol 3-phosphate => CDP-glycerol. CTP + sn-Glycerol 3-phosphate <=> Diphosphate + CDP-glycerol (R00856, EC 2.7.7.39). Catalysed by glycerol-3-phosphate cytidylyltransferase: tagD (NCTC12225_02326).
- sn-Glycerol 3-phosphate => 1-Acyl-sn-glycerol 3-phosphate. Acyl phosphate + sn-Glycerol 3-phosphate <=> 1-Acyl-sn-glycerol 3-phosphate + Orthophosphate (R12241, EC 2.3.1.275). Catalysed by acyl phosphate:glycerol-3-phosphate acyltransferase: plsY (NCTC12225_01628).
- Phosphatidylethanolamine => Ethanolamine phosphate + 1,2-Diacyl-sn-glycerol. Phosphatidylethanolamine + H2O <=> 1,2-Diacyl-sn-glycerol + Ethanolamine phosphate (R02052, EC 3.1.4.3). Catalysed by phospholipase C: hlb.
- sn-Glycero-3-phosphoethanolamine => Ethanolamine + sn-Glycerol 3-phosphate. sn-Glycero-3-phosphoethanolamine + H2O <=> Ethanolamine + sn-Glycerol 3-phosphate (R01470, EC 3.1.4.46). Catalysed by glycerophosphoryl diester phosphodiesterase: glpQ, ugpQ_1, ugpQ_2, ugpQ_3.
- CDP-diacylglycerol => Phosphatidylglycerophosphate. CDP-diacylglycerol + sn-Glycerol 3-phosphate <=> CMP + Phosphatidylglycerophosphate (R01801, EC 2.7.8.5). Catalysed by CDP-diacylglycerol---glycerol-3-phosphate 3-phosphatidyltransferase: pgsA (NCTC12225_01722).
- Phosphatidylglycerol => 1,2-Diacyl-sn-glycerol + 1,2-Diacyl-sn-glycerol. Phosphatidylglycerol + H2O <=> 1,2-Diacyl-sn-glycerol + sn-Glycerol 3-phosphate (R02027, EC 3.1.4.3). Catalysed by phospholipase C: hlb.
- Phosphatidylglycerol => Cardiolipin. 2 Phosphatidylglycerol <=> Cardiolipin + Glycerol (R07390, EC 2.7.8.-). Catalysed by cardiolipin synthase A/B: cls1 (NCTC12225_00275), cls2 (NCTC12225_00806).

[Other genes on the map]
- ytpA_2 (NCTC12225_01235): putative lysophospholipase [K01048; EC 3.1.1.5]

The pathway described above: Glycerophospholipid metabolism - Staphylococcus delphini
KEGG pathway sdp00564
Class: Metabolism > Lipid metabolism
